Organism: Escherichia coli Nissle 1917
Source: ECOL316435-WGSCyc 22.0 (computationally predicted pathway/genome database)

Reaction steps:
1. UDP-D-glucose + H2O + 2 NAD+ => 3 H+ + UDP-α-D-glucuronate + 2 NADH (EC 1.1.1.22)
   enzyme: UDP-glucose dehydrogenase, encoded by GNBM-1139, GNBM-17, GNBM-3572

Genes (3): GNBM-1139, GNBM-17, GNBM-3572

This is the pathway UDP-α-D-glucuronate biosynthesis (from UDP-glucose)

Identifier: PWY-7346
Synonyms: UDP-α-D-glucuronate biosynthesis; UDP-glucuronic acid biosynthesis (from UDP-glucose); UDP-GlcA biosynthesis
Pathway class: UDP-sugar Biosynthesis
Part of: colanic acid building blocks biosynthesis; L-ascorbate biosynthesis V; L-ascorbate biosynthesis IV
Linked pathways: UDP-α-D-glucose -> UDP-glucose biosynthesis
Evidence: computational
